Coenzyme A biosynthesis in Dyella jiangningensis

Class: Cofactor biosynthesis. Proteins placed by automatic annotation (unreviewed entries).

Sub-pathway: CoA from (R)-pantothenate
Step 1 of 5: pantothenate kinase (EC 2.7.1.33). Genes: coaX (CA260_17365, A0A328P6C2)
  (R)-pantothenate + ATP = (R)-4'-phosphopantothenate + ADP + H(+) [RHEA:16373]
Step 3 of 5: phosphopantothenoylcysteine decarboxylase (EC 4.1.1.36); phosphopantothenate--cysteine ligase (CTP) (EC 6.3.2.5). Genes: coaBC (CA260_00535, A0A328P562)
  N-[(R)-4-phosphopantothenoyl]-L-cysteine + H(+) = (R)-4'-phosphopantetheine + CO2 [RHEA:16793]
  (R)-4'-phosphopantothenate + L-cysteine + CTP = N-[(R)-4-phosphopantothenoyl]-L-cysteine + CMP + diphosphate + H(+) [RHEA:19397]
Step 4 of 5: pantetheine-phosphate adenylyltransferase (EC 2.7.7.3). Genes: coaD (CA260_04740, A0A328PDD6)
  (R)-4'-phosphopantetheine + ATP + H(+) = 3'-dephospho-CoA + diphosphate [RHEA:19801]
Step 5 of 5: dephospho-CoA kinase (EC 2.7.1.24). Genes: coaE (CA260_16000, A0A328P5Q1)
  3'-dephospho-CoA + ATP = ADP + CoA + H(+) [RHEA:18245]
